Organism: Pedobacter ginsengisoli. Proteins placed by automatic annotation (unreviewed entries).

Member: dTDP-4-dehydrorhamnose 3,5-epimerase (EC 5.1.3.13). Genes: rfbC (CPT03_16640, A0A2D1U8V1), rfbC (CPT03_20285, A0A2D1UAI7)
  dTDP-4-dehydro-6-deoxy-alpha-D-glucose = dTDP-4-dehydro-beta-L-rhamnose [RHEA:16969]
Member: dTDP-4-dehydrorhamnose reductase (EC 1.1.1.133). Genes: rfbD (CPT03_11405, A0A2D1U601), CPT03_13895 (A0A2D1U7E8)
  dTDP-beta-L-rhamnose + NADP(+) = dTDP-4-dehydro-beta-L-rhamnose + NADPH + H(+) [RHEA:21796]

Pathway: dTDP-L-rhamnose biosynthesis (carbohydrate biosynthesis) in Pedobacter ginsengisoli.
